Nucleotide metabolism > purines > GMP biosynthesis > GMP synthetase (GMPS)
Lotus japonicus, MapMan bin assignment (MapMan store resource 543)

Identifier: 6.1.2.3
Parent bin: Nucleotide metabolism > purines > GMP biosynthesis

Genes assigned to this bin (1):
- lotjagi4g1v0426900
